Pathway: Peroxisome - Cannabis sativa (hemp)
KEGG pathway csav04146
Organism: Cannabis sativa (hemp) (Eukaryotes > Plants > Eudicots > Hemp family)
Projected from a reference pathway through KEGG orthologs, so not all of it need apply to this organism.
Class: Cellular Processes > Transport and catabolism

Peroxisomes are essential organelles that play a key role in redox signalling and lipid homeostasis. They contribute to many crucial metabolic processes such as fatty acid oxidation, biosynthesis of ether lipids and free radical detoxification. The biogenesis of peroxisomes starts with the early peroxins PEX3, PEX16 and PEX19 and proceeds via several steps. The import of membrane proteins into peroxisomes needs PEX19 for recognition, targeting and insertion via docking at PEX3. Matrix proteins in the cytosol are recognized by peroxisomal targeting signals (PTS) and transported to the docking complex at the peroxisomal membrane. Peroxisomes' deficiencies lead to severe and often fatal inherited peroxisomal disorders (PD). PDs are usually classified in two groups. The first group is disorders of peroxisome biogenesis which include Zellweger syndrome, and the second group is single peroxisomal enzyme deficiencies.

## Interactions and regulation (reference wiring, genes placed by orthology)
* Key: -> activation, -| inhibition, => induced expression, =| repressed expression, --- binding, -+- dissociation, ..> indirect effect, -/- lost interaction, ... state change.
* 115697235 [PEX1] is linked to 115723066 [PEX6] (relation type not given)
* 115709349 [PEX7] is linked to 115725097 [PEX5] (relation type not given)
* 115725097 [PEX5] is linked to 115708937 [PEX14] (relation type not given)
* 115708018 [PEX13]/115725498 [PEX13] is linked to 115708937 [PEX14] (relation type not given)

## Genes
* 115706922: peroxisome biogenesis protein 16 [K13335]
* 115711492: peroxisome biogenesis protein 3-2 [K13336]
* 115716253: peroxisome biogenesis protein 19-1 isoform X1 [K13337]
* 115697235: peroxisomal ATPase PEX1 isoform X1 [K13338; EC 3.6.4.-]
* 115723066: peroxisomal ATPase PEX6 isoform X1 [K13339; EC 3.6.4.-]
* 115709349: peroxisome biogenesis protein 7 [K13341]
* 115725097: peroxisome biogenesis protein 5 [K13342]
* 115708937: peroxisomal membrane protein PEX14 [K13343]
* 115708018: peroxisomal membrane protein 13 [K13344]
* 115725498: peroxisomal membrane protein 13 [K13344]
* 115709058: peroxisome biogenesis protein 12 [K13345]
* 115711267: peroxisome biogenesis protein 12-like [K13345]
* 115719179: peroxisome biogenesis protein 12 isoform X1 [K13345]
* 115706299: peroxisome biogenesis factor 10 [K13346; EC 2.3.2.27]
* 115707486: peroxisome biogenesis protein 2 isoform X2 [K06664; EC 2.3.2.27, 2.3.2.36]
* 115700627: protein SYM1 isoform X2 [K13347]
* 115707732: peroxisomal membrane protein PMP22 [K13347]
* 115707733: peroxisomal membrane protein PMP22 [K13347]
* 115722983: peroxisomal membrane protein PMP22 [K13347]
* 115700691: uncharacterized protein LOC115700691 [K13348]
* 115701072: uncharacterized protein LOC115701072 isoform X2 [K13348]
* 115704278: protein sym-1 [K13348]
* 115706100: uncharacterized protein LOC115706100 [K13348]
* 115724625: uncharacterized protein LOC115724625 isoform X2 [K13348]
* 115706474: peroxisomal nicotinamide adenine dinucleotide carrier [K13354]
* 115722296: 2-hydroxyacyl-CoA lyase [K12261; EC 4.1.2.63]
* 115712074: phytanoyl-CoA dioxygenase isoform X1 [K00477; EC 1.14.11.18]
* 115699150: acyl-coenzyme A oxidase 3, peroxisomal [K00232; EC 1.3.3.6]
* 115715988: peroxisomal acyl-coenzyme A oxidase 1 [K00232; EC 1.3.3.6]
* 133029288: acyl-coenzyme A oxidase 4, peroxisomal [K00232; EC 1.3.3.6]
* 115722526: 3-ketoacyl-CoA thiolase 2, peroxisomal isoform X2 [K07513; EC 2.3.1.16]
* 115709085: peroxisomal 2,4-dienoyl-CoA reductase [(3E)-enoyl-CoA-producing] [K13237; EC 1.3.1.124]
* 115710052: peroxisomal 2,4-dienoyl-CoA reductase [(3E)-enoyl-CoA-producing] [K13237; EC 1.3.1.124]
* 115714493: delta(3,5)-Delta(2,4)-dienoyl-CoA isomerase, peroxisomal [K12663; EC 5.3.3.21]
* 115718469: ABC transporter D family member 1 [K25819; EC 7.6.2.4]
* 115698544: long chain acyl-CoA synthetase 8 isoform X2 [K01897; EC 6.2.1.3]
* 115702318: long chain acyl-CoA synthetase 9, chloroplastic [K01897; EC 6.2.1.3]
* 115703179: probable CoA ligase CCL6 [K01897; EC 6.2.1.3]
* 115710077: long chain acyl-CoA synthetase 1 [K01897; EC 6.2.1.3]
* 115715699: long chain acyl-CoA synthetase 4 [K01897; EC 6.2.1.3]
* 115722312: long chain acyl-CoA synthetase 6, peroxisomal [K01897; EC 6.2.1.3]
* 115722378: probable acyl-activating enzyme 16, chloroplastic [K01897; EC 6.2.1.3]
* 133031738: long chain acyl-CoA synthetase 1-like [K01897; EC 6.2.1.3]
* 115724953: nudix hydrolase 19, chloroplastic [K03426; EC 3.6.1.22]
* 115707697: uncharacterized protein LOC115707697 [K01578; EC 4.1.1.9]
* 115699209: fatty acyl-CoA reductase 2, chloroplastic [K13356; EC 1.2.1.84]
* 115708343: probable fatty acyl-CoA reductase 4 [K13356; EC 1.2.1.84]
* 115718683: probable fatty acyl-CoA reductase 4 [K13356; EC 1.2.1.84]
* 115720620: fatty acyl-CoA reductase 3 [K13356; EC 1.2.1.84]
* 115720799: fatty acyl-CoA reductase 1 [K13356; EC 1.2.1.84]
* 115720811: probable fatty acyl-CoA reductase 5 [K13356; EC 1.2.1.84]
* 115719471: mevalonate kinase [K00869; EC 2.7.1.36]
* 115699360: serine--glyoxylate aminotransferase [K00830; EC 2.6.1.44, 2.6.1.45, 2.6.1.51]
* 115699741: isocitrate dehydrogenase [NADP] [K00031; EC 1.1.1.42]
* 115705560: cytosolic isocitrate dehydrogenase [NADP] [K00031; EC 1.1.1.42]
* 115722083: isocitrate dehydrogenase [NADP] [K00031; EC 1.1.1.42]
* 115699215: probable sarcosine oxidase [K00306; EC 1.5.3.1, 1.5.3.7]
* 115700173: probable sarcosine oxidase [K00306; EC 1.5.3.1, 1.5.3.7]
* 115700937: uncharacterized protein LOC115700937 [K01640; EC 4.1.3.4]
* 115719519: hydroxymethylglutaryl-CoA lyase, mitochondrial [K01640; EC 4.1.3.4]
* 133032988: hydroxymethylglutaryl-CoA lyase, mitochondrial-like [K01640; EC 4.1.3.4]
* 115697365: glycolate oxidase 1 isoform X1 [K11517; EC 1.1.3.15]
* 115707132: peroxisomal (S)-2-hydroxyacid oxidase GLO4 isoform X1 [K11517; EC 1.1.3.15]
* 115707133: peroxisomal (S)-2-hydroxyacid oxidase GLO4 [K11517; EC 1.1.3.15]
* 115709755: catalase isozyme 2 [K03781; EC 1.11.1.6]
* 115713783: catalase isozyme 2 [K03781; EC 1.11.1.6]
* 115713788: catalase-2 [K03781; EC 1.11.1.6]
* 115700608: superoxide dismutase [Cu-Zn], chloroplastic isoform X2 [K04565; EC 1.15.1.1]
* 115719200: superoxide dismutase [Cu-Zn] isoform X2 [K04565; EC 1.15.1.1]
* 115723235: superoxide dismutase [Cu-Zn] 2 isoform X3 [K04565; EC 1.15.1.1]
* 115706606: superoxide dismutase [Mn], mitochondrial [K04564; EC 1.15.1.1]
* 115708099: superoxide dismutase [Fe], chloroplastic [K04564; EC 1.15.1.1]
* 115720574: superoxide dismutase [Mn], mitochondrial [K04564; EC 1.15.1.1]
* 115721697: superoxide dismutase [Fe] 3, chloroplastic [K04564; EC 1.15.1.1]
* 115714805: xanthine dehydrogenase 1 [K00106; EC 1.17.1.4, 1.17.3.2]
* 133036603: xanthine dehydrogenase 1-like isoform X1 [K00106; EC 1.17.1.4, 1.17.3.2]
* 115707384: tropinone reductase-like 3 [K11147; EC 1.1.-.-]
* 115707385: tropinone reductase-like 3 isoform X1 [K11147; EC 1.1.-.-]
* 115707387: tropinone reductase-like 3 isoform X2 [K11147; EC 1.1.-.-]
* 115707388: tropinone reductase-like 3 isoform X1 [K11147; EC 1.1.-.-]
